EIF5A hypusination in Clohesyomyces aquaticus

Class: Protein modification. Proteins placed by automatic annotation (unreviewed entries).

Member: deoxyhypusine monooxygenase (EC 1.14.99.29). Genes: LIA1 (BCR34DRAFT_498215, A0A1Y1YDH9)
  [eIF5A protein]-deoxyhypusine + AH2 + O2 = [eIF5A protein]-hypusine + A + H2O [RHEA:14101]
